AGORA2 Capnocytophaga granulosa ATCC 51502: Purine catabolism
Organism: Capnocytophaga granulosa ATCC 51502
7 reactions and 6 genes.

reaction | equation | compartment | EC | gene rule | PMID
5AIZCDC: 5aizc decarboxylase | 5-amino-1-(5-phospho-D-ribosyl)imidazole-4-carboxylate + H+ -> 5-amino-1-(5-phospho-D-ribosyl)imidazole + CO2 | cytosol | 4.1.1.21 | (g.32240.CDS.819 and g.32240.CDS.2149) or g.32240.CDS.2149 or g.32240.CDS.819 | -
NTD11: 5-Nucleotidase (IMP) | H2O + IMP -> Inosine + phosphate | cytosol | 3.1.3.5, 3.1.3.99 | g.32240.CDS.986 or g.32240.CDS.835 | -
PUNP5: Purine-Nucleoside Phosphorylase (Inosine) | Inosine + phosphate <-> Hypoxanthine + alpha-D-Ribose 1-phosphate | cytosol | 2.4.2.1, 2.4.2.15 | g.32240.CDS.2256 or g.32240.CDS.1406 | -
PUNP6: Purine-Nucleoside Phosphorylase (Deoxyinosine) | Deoxyinosine + phosphate <-> 2-Deoxy-D-ribose 1-phosphate + Hypoxanthine | cytosol | 2.4.2.1, 2.4.2.4 | g.32240.CDS.1406 or g.32240.CDS.2256 | -
PUNP2: Purine-Nucleoside Phosphorylase (Deoxyadenosine) | 2-deoxyadenosine + phosphate <-> 2-Deoxy-D-ribose 1-phosphate + Adenine | cytosol | 2.4.2.1 | g.32240.CDS.1406 or g.32240.CDS.2256 | -
PUNP4: Purine-Nucleoside Phosphorylase (Deoxyguanosine) | Deoxyguanosine + phosphate <-> 2-Deoxy-D-ribose 1-phosphate + Guanine | cytosol | 2.4.2.1, 2.4.2.4 | g.32240.CDS.1406 or g.32240.CDS.2256 | -
PUNP3: Purine-Nucleoside Phosphorylase (Guanosine) | Guanosine + phosphate <-> Guanine + alpha-D-Ribose 1-phosphate | cytosol | 2.4.2.1, 2.4.2.15 | g.32240.CDS.1406 or g.32240.CDS.2256 | -

Genes: g.32240.CDS.819, g.32240.CDS.2149, g.32240.CDS.986, g.32240.CDS.835, g.32240.CDS.1406, g.32240.CDS.2256